Organism: Canis lupus familiaris

Ligands in cell-cell communication lists:
- [this receptor]: listed by ConnectomeDB2025; inferred from the human pair; PMID 12095980
- CDH4: listed by ConnectomeDB2025; inferred from the human pair; PMID 10662782
- KLRG1: listed by ConnectomeDB2025; inferred from the human pair; PMID 16461340, 19855082

Receptor: CDH2